Organism: Aidingimonas halophila. Proteins placed by automatic annotation (unreviewed entries).

Sub-pathway: lipid IV(A) from (3R)-3-hydroxytetradecanoyl-[acyl-carrier-protein] and UDP-N-acetyl-alpha-D-glucosamine
Step 1 of 6: acyl-[acyl-carrier-protein]--UDP-N-acetylglucosamine O-acyltransferase (EC 2.3.1.129). Genes: lpxA (SAMN05443545_102424, A0A1H2VIA2)
  a (3R)-hydroxyacyl-[ACP] + UDP-N-acetyl-alpha-D-glucosamine = a UDP-3-O-[(3R)-3-hydroxyacyl]-N-acetyl-alpha-D-glucosamine + holo-[ACP] [RHEA:67812]
Step 2 of 6: UDP-3-O-acyl-N-acetylglucosamine deacetylase (EC 3.5.1.108). Genes: lpxC (SAMN05443545_101141, A0A1H2QR24)
  a UDP-3-O-[(3R)-3-hydroxyacyl]-N-acetyl-alpha-D-glucosamine + H2O = a UDP-3-O-[(3R)-3-hydroxyacyl]-alpha-D-glucosamine + acetate [RHEA:67816]
Step 4 of 6: UDP-2,3-diacylglucosamine diphosphatase (EC 3.6.1.54). Genes: lpxH (SAMN05443545_105181, A0A1H3BBE3)
  UDP-2-N,3-O-bis[(3R)-3-hydroxytetradecanoyl]-alpha-D-glucosamine + H2O = 2-N,3-O-bis[(3R)-3-hydroxytetradecanoyl]-alpha-D-glucosaminyl 1-phosphate + UMP + 2 H(+) [RHEA:25213]
Step 6 of 6: tetraacyldisaccharide 4'-kinase (EC 2.7.1.130). Genes: lpxK (SAMN05443545_101129, A0A1H2QQ44)
  a lipid A disaccharide + ATP = a lipid IVA + ADP + H(+) [RHEA:67840]

Pathway: lipid IV(A) biosynthesis (glycolipid biosynthesis) in Aidingimonas halophila.
